Degradation of the extracellular matrix

Organism: Danio rerio
Source: Reactome R-DRE-1474228; GO: extracellular matrix disassembly (GO:0022617)

Inferred computationally, by protein orthology, from the curated human pathway; names of forms and residue numbers follow that pathway's proteins.

Evidence (PubMed): 2164689, 16405877, 12801404, 12730128, 21917992, 7583637, 21087458

Part of: Extracellular matrix organization
Sub-pathways:
- Collagen degradation
- Activation of Matrix Metalloproteinases

Steps (the source gives no order):

Reaction 1: MMP2, MMP7, MMP9 bind CD44
Inputs: cd44a [plasma membrane] + MMP2, MMP7, MMP9 [extracellular region]
Outputs: CD44:MMP2, MMP7, MMP9 [plasma membrane]
Where:
  MMP2, MMP7, MMP9 = any of MMP2(110-660) (mmp2), MMP9(107-707) (mmp9)
  CD44:MMP2, MMP7, MMP9 = complex of cd44a, MMP2, MMP7, MMP9
Evidence (PubMed): 11825873, 17912438, 16631740, 35406619, 16380641, 10652271, 11872628, 1707285, 28564597

Reaction 2: CAPN:4xCa2+:CAPNS cleave cytoskeletal proteins
Inputs: substrate protein for calpains
Outputs: 2 calpain-cleaved protein
Takes place in: cytosol
Catalysed by: CAPN:4xCa2+:CAPNS, calcium-dependent cysteine-type endopeptidase activity (EC 3.4.22.53, 3.4.22.52, 3.4.22.54)
Activators (+): Ca2+
Where:
  CAPN:4xCa2+:CAPNS = complex of CAPN:4xCa2+, calpain small subunits 1 and 2
  CAPN:4xCa2+ = complex of 4 Ca2+, CAPN
  CAPN = any of CAPN1, capn2l(20-700), CAPN10, capn1a, Homologues of CAPN12, Homologues of CAPN13, F1QW40(1-684), CAPN15, capn3b, capn5a, CAPN7, Homologues of CAPN8, CAPN9
  Homologues of CAPN12 = any of CAPN12, capn1
  Homologues of CAPN13 = any of CAPN13 (zgc:162184), CAPN13, F1QW40(1-669)
  Homologues of CAPN8 = any of capn2b, capn2a, capn2l(1-703)
  calpain small subunits 1 and 2 = any of capns1a(1-268), Homologues of CAPNS2
  Homologues of CAPNS2 = any of capns1b, capns1a(1-248)
Evidence (PubMed): 21030783, 23035980, 21864727, 17608959, 21670566, 12843408

Reaction 3: E-cadherin degradation by MMP9, KLK7
Inputs: CDH1(155-882):Ca2+ dimer
Outputs: E-cadherin strand dimer fragment 155-700 + E-cadherin strand dimer fragment 701-882
Takes place in: plasma membrane
Catalysed by: MMP9(107-707) (mmp9) [extracellular region], metalloendopeptidase activity (EC 3.4.24.-)
Where:
  CDH1(155-882):Ca2+ dimer = complex of 2 CDH1(155-882) (cdh1), 10 Ca2+
  E-cadherin strand dimer fragment 155-700 = complex of 2 CDH1(155-700) (cdh1), 5 Ca2+
  E-cadherin strand dimer fragment 701-882 = complex of 2 CDH1(701-882) (cdh1), 5 Ca2+
Evidence (PubMed): 11964443, 11928810, 16564015, 11112695, 21422226, 12456712, 18726070, 12393869, 12600316, 15519846, 11953314, 17093058, 16293110, 15561586, 18434311, 12716934, 8608588, 2007622, 17354228, 15958533, 12584255, 11076937, 17332331, 8058792

Reaction 4: Brevican degradation by MMP1, 2, 3, 7,8,10,13,19
Inputs: C4S-BCAN
Outputs: C4S-BCAN(361-911) + C4S-BCAN(23-360)
Takes place in: extracellular region
Catalysed by: MMP1, 2, 3, 7,8,10,13,19, metalloendopeptidase activity (EC 3.4.24.-)
Where:
  C4S-BCAN: with O-xylosyl-L-serine
  C4S-BCAN(361-911): with O-xylosyl-L-serine
  C4S-BCAN(23-360): with O-xylosyl-L-serine
  MMP1, 2, 3, 7,8,10,13,19 = any of MMP1(100-469) (mmp13a.2), MMP2(110-660) (mmp2), Homologues of MMP3(100-477), Homologues of MMP8, Homologues of MMP10
  Homologues of MMP3(100-477) = any of MMP3(100-477) (mmp20b), MMP3(100-477) (mmp13a.2), MMP3(100-477) (mmp30)
  Homologues of MMP8 = any of MMP8 (mmp20b), MMP8 (mmp13a.2), MMP8 (mmp30)
  Homologues of MMP10 = any of MMP10 (mmp20b), MMP10 (mmp13a.2), MMP10 (mmp30)
Evidence (PubMed): 10986281, 16133547, 10801887, 20142769, 10766023, 8144512, 9502798

Reaction 5: Fibronectin degradation by MMP1, 3, 7, 12, 13, 19, CTSS
Inputs: Fibronectin matrix
Outputs: Cleaved fibronectin matrix
Takes place in: extracellular region
Catalysed by: MMP1, 3, 7, 12, 13, 19, CTSS, serine-type endopeptidase activity (EC 3.4.21.-)
Where:
  MMP1, 3, 7, 12, 13, 19, CTSS = any of MMP1(100-469) (mmp13a.2), Homologues of MMP12, Homologues of MMP3(100-477), ctss2.1
  Homologues of MMP12 = any of MMP12 (mmp20b), MMP12 (mmp13a.2), MMP12 (mmp30)
Evidence (PubMed): 16825321, 2550050, 15563605, 2253219, 10809722, 7589259, 9065415, 12388756, 11867643, 9115292, 7547873, 8408046, 2930500, 2548603, 22159414

Reaction 6: E-cadherin degradation by ADAM10, ADAM15
Inputs: CDH1(155-882):Ca2+ dimer
Outputs: E-cadherin strand dimer fragment 155-700 + E-cadherin strand dimer fragment 701-882
Takes place in: plasma membrane
Catalysed by: A0A1D5NT24, metalloendopeptidase activity (EC 3.4.24.-)
Evidence (PubMed): 11964443, 11928810, 16564015, 11112695, 21422226, 12456712, 18726070, 12393869, 12600316, 15519846, 11953314, 17093058, 16293110, 15561586, 18434311, 12716934, 8608588, 2007622, 15958533, 17354228, 12584255, 11076937, 8058792, 17332331

Reaction 7: Basigin binds Matrix metalloproteinase-1
Inputs: BSG [plasma membrane] + MMP1(100-469) (mmp13a.2) [extracellular region]
Outputs: BSG:MMP1(100-469) [plasma membrane]
Where:
  BSG:MMP1(100-469) = complex of BSG, MMP1(100-469) (mmp13a.2)
Evidence (PubMed): 10706100

Reaction 8: Fibronectin degradation by CTSG
Inputs: Fibronectin matrix
Outputs: Cleaved fibronectin matrix
Takes place in: extracellular region
Catalysed by: Homologues of CTSG [plasma membrane], serine-type endopeptidase activity (EC 3.4.21.-)
Where:
  Homologues of CTSG = any of si:ch211-212d10.1(21-255), gzm3(21-255), gzm3.3(21-255), gzm3.4(21-255)
Evidence (PubMed): 18835135, 6450204, 7075587

Reaction 9: Fibrillin-1 degradation by MMP14
Inputs: Fibrillin-1
Outputs: Cleaved fibrillin-1
Takes place in: extracellular region
Catalysed by: MMP14 (mmp14b) [plasma membrane], metalloendopeptidase activity (EC 3.4.24.-)
Evidence (PubMed): 15837522, 10229672

Reaction 10: Fibronectin degradation by ADAM8
Inputs: Fibronectin matrix
Outputs: Cleaved fibronectin matrix Ala(271)/Val(272)
Takes place in: extracellular region
Catalysed by: ADAM8 (adam8b) [plasma membrane], serine-type endopeptidase activity (EC 3.4.21.-)
Evidence (PubMed): 16948117, 19714641

Reaction 11: Fibrillin 1, 2,(3) degradation by MMP2, 9, 12 and 13
Inputs: Fibrillin 1,2,(3)
Outputs: Cleaved fibrillin 1,2,(3)
Takes place in: extracellular region
Catalysed by: MMP2,9,12,13, metalloendopeptidase activity (EC 3.4.24.-)
Where:
  Fibrillin 1,2,(3) = any of Fibrillin-1, Fibrillin-2, Fibrillin-3
  Cleaved fibrillin 1,2,(3) = any of Cleaved fibrillin-1, Cleaved fibrillin-2, Cleaved fibrillin-3
  MMP2,9,12,13 = any of MMP2(110-660) (mmp2), Homologues of MMP12, MMP9(107-707) (mmp9)
Evidence (PubMed): 14962672, 10386589, 8076699, 21784848, 8120105, 15837522, 10229672, 22921888

Reaction 12: OPN (osteopontin) degradation by MMP3, MMP7
Inputs: SPP1
Outputs: SPP1(?-314) + SPP1(17-?)
Takes place in: extracellular region
Catalysed by: Homologues of MMP3(100-477), metalloendopeptidase activity (EC 3.4.24.-)
Evidence (PubMed): 1676261, 11375993

Reaction 13: HTRA1 hydrolyzes ACAN (Aggrecan)
Inputs: H2O + KS(2),C4S-ACAN (acana)
Outputs: KS(2),C4S-ACAN(393-2530) (acana) + KS(2),C4S-ACAN(17-392) (acana)
Takes place in: extracellular region
Catalysed by: HTRA1 trimer, serine-type endopeptidase activity (EC 3.4.21.-)
Where:
  KS(2),C4S-ACAN (acana): with N4-(N-acetylamino)glucosyl-L-asparagine, O-xylosyl-L-serine
  KS(2),C4S-ACAN(393-2530) (acana): with N4-(N-acetylamino)glucosyl-L-asparagine, O-xylosyl-L-serine
  KS(2),C4S-ACAN(17-392) (acana): with N4-(N-acetylamino)glucosyl-L-asparagine, O-xylosyl-L-serine
  HTRA1 trimer = complex of 3 htra1b
Evidence (PubMed): 19657146, 14973287, 21297635, 9852107

Reaction 14: DCN is cleaved by MMP2, 3 and 7
Inputs: DCN
Outputs: DCN(31-?) + DCN(?-359)
Takes place in: extracellular region
Catalysed by: MMP2, MMP3, MMP7, metalloendopeptidase activity (EC 3.4.24.-)
Where:
  MMP2, MMP3, MMP7 = any of MMP2(110-660) (mmp2), Homologues of MMP3(100-477)
Evidence (PubMed): 9148753, 1544908, 11102752, 21789315, 10913155, 9252349, 6439184, 9988678

Reaction 15: Fibrillin-1 degradation by MMP3, CTSK, CTSL2
Inputs: Fibrillin-1
Outputs: Cleaved fibrillin-1
Takes place in: extracellular region
Catalysed by: MMP3, CTSK, CTSL2, serine-type endopeptidase activity (EC 3.4.21.-)
Where:
  MMP3, CTSK, CTSL2 = any of CTSK, Homologues of MMP3(100-477)
Evidence (PubMed): 21784848, 10229672

Reaction 16: Fibronectin degradation by MMP14
Inputs: Fibronectin matrix
Outputs: Cleaved fibronectin matrix
Takes place in: extracellular region
Catalysed by: MMP14 (mmp14b) [plasma membrane], metalloendopeptidase activity (EC 3.4.24.-)
Evidence (PubMed): 15563605, 22159414, 21985969, 12388756, 11867643

Reaction 17: DCN (decorin) degradation by MMP14
Inputs: DCN
Outputs: DCN(31-?) + DCN(?-359)
Takes place in: extracellular region
Catalysed by: MMP14 (mmp14b) [plasma membrane], metalloendopeptidase activity (EC 3.4.24.-)
Evidence (PubMed): 19571574

Reaction 18: MMP binding by alpha2-macroglobulin
Inputs: A2M tetramer + MMP1, 3, 13, (2, 7-12, 19)
Outputs: Alpha 2-macroglobulin:MMP1, 3, 13, (2, 7-12, 19)
Takes place in: extracellular region
Where:
  A2M tetramer = complex of 4 Homologues of A2M
  Homologues of A2M = any of a2m3h, a2m3g, a2m3b
  MMP1, 3, 13, (2, 7-12, 19) = any of MMP1(100-469) (mmp13a.2), Homologues of MMP3(100-477), Homologues of MMP10, MMP11 (mmp11a), Homologues of MMP12, MMP2(110-660) (mmp2), Homologues of MMP8, MMP9(107-707) (mmp9)
  Alpha 2-macroglobulin:MMP1, 3, 13, (2, 7-12, 19) = complex of A2M tetramer, MMP1, 3, 13, (2, 7-12, 19)
Evidence (PubMed): 7559647, 16405877, 10415727, 12235282, 2470748, 9579544, 6176834, 4201304, 1698775

Members (sub-pathways included) (60): A0A1D5NT24, A0A8N7UW33, B8A6G0, E7F0H3, E7FFQ4, E9QFN0, F1QQ43, F1QW40, a2m3b, a2m3g, a2m3h, acana, adam8b, bcan, bsg, capn1, capn15, capn2a, capn2b, capn2l, capn3b, capn5a, capn7, capn9, capns1a, capns1b, cd44a, cdh1, ctrb.1, ctsk, ctss2.1, dcn, gzm3, gzm3.3, gzm3.4, htra1b, mmp11a, mmp13a.2, mmp14b, mmp16b, mmp17b, mmp2, mmp20b, mmp24, mmp25b, mmp30, mmp9, ovch1, phykpl, plg, prss1, prss59.1, prss59.2, si:ch211-212d10.1, spp1, timp2a, timp2b, zgc:162184, zgc:171509, zgc:92590